Organism: Donghicola tyrosinivorans. Proteins placed by automatic annotation (unreviewed entries).

Sub-pathway: N(2)-acetyl-L-ornithine from L-glutamate
Step 1 of 4: amino-acid N-acetyltransferase (EC 2.3.1.1); glutamate N-acetyltransferase (EC 2.3.1.35). Genes: argJ (CLV74_103354, A0A2T0WYP0)
  L-glutamate + acetyl-CoA = N-acetyl-L-glutamate + CoA + H(+) [RHEA:24292]
  N(2)-acetyl-L-ornithine + L-glutamate = N-acetyl-L-glutamate + L-ornithine [RHEA:15349]
Step 2 of 4: acetylglutamate kinase (EC 2.7.2.8). Genes: argB (CLV74_102130, A0A2T0WZT2)
  N-acetyl-L-glutamate + ATP = N-acetyl-L-glutamyl 5-phosphate + ADP [RHEA:14629]
Step 3 of 4: N-acetyl-gamma-glutamyl-phosphate reductase (EC 1.2.1.38). Genes: argC (CLV74_101287, A0A2T0X5A5)
  N-acetyl-L-glutamate 5-semialdehyde + phosphate + NADP(+) = N-acetyl-L-glutamyl 5-phosphate + NADPH + H(+) [RHEA:21588]
Step 4 of 4: acetylornithine transaminase (EC 2.6.1.11). Genes: argD (CLV74_102398, A0A2T0X0K1)
  N(2)-acetyl-L-ornithine + 2-oxoglutarate = N-acetyl-L-glutamate 5-semialdehyde + L-glutamate [RHEA:18049]

Sub-pathway: carbamoyl phosphate from bicarbonate
Step 1 of 1: carbamoyl-phosphate synthase (glutamine-hydrolyzing) (EC 6.3.5.5). Genes: carA (CLV74_104329, A0A2T0WXB9)
  hydrogencarbonate + L-glutamine + 2 ATP + H2O = carbamoyl phosphate + L-glutamate + 2 ADP + phosphate + 2 H(+) [RHEA:18633]
  L-glutamine + H2O = L-glutamate + NH4(+) [RHEA:15889]
Step 1 of 1: carbamoyl-phosphate synthase (glutamine-hydrolyzing) (EC 6.3.5.5); carbamoyl-phosphate synthase (ammonia) (EC 6.3.4.16). Genes: carB (CLV74_102373, A0A2T0X0I4)
  hydrogencarbonate + L-glutamine + 2 ATP + H2O = carbamoyl phosphate + L-glutamate + 2 ADP + phosphate + 2 H(+) [RHEA:18633]
  hydrogencarbonate + NH4(+) + 2 ATP = carbamoyl phosphate + 2 ADP + phosphate + 2 H(+) [RHEA:18029]

Sub-pathway: L-arginine from L-ornithine and carbamoyl phosphate
Step 2 of 3: argininosuccinate synthase (EC 6.3.4.5). Genes: argG (CLV74_103210, A0A2T0WY92)
  L-citrulline + L-aspartate + ATP = 2-(N(omega)-L-arginino)succinate + AMP + diphosphate + H(+) [RHEA:10932]
Step 3 of 3: argininosuccinate lyase (EC 4.3.2.1). Genes: argH (CLV74_102200, A0A2T0X059)
  2-(N(omega)-L-arginino)succinate = fumarate + L-arginine [RHEA:24020]

Pathway: L-arginine biosynthesis (amino-acid biosynthesis) in Donghicola tyrosinivorans.
